A KEGG organism pathway
Organism: Mangrovimonas sp. YM274 (Prokaryotes > Bacteria > Bacteroidota > Mangrovimonas)
Genes are placed on KEGG's reference pathway by orthology. The organism may not use every step.

[Reactions]
  Trinitrotoluene => 4-Hydroxylamino-2,6-dinitrotoluene. Trinitrotoluene + 2 NADPH + 2 H+ <=> 4-Hydroxylamino-2,6-dinitrotoluene + 2 NADP+ + H2O (R08014, EC 1.-.-.-). Catalysed by N-ethylmaleimide reductase: RBH95_09255.
  Trinitrotoluene => 4-Hydroxylamino-2,6-dinitrotoluene. Trinitrotoluene + 2 NADH + 2 H+ <=> 4-Hydroxylamino-2,6-dinitrotoluene + 2 NAD+ + H2O (R08017, EC 1.-.-.-). Catalysed by N-ethylmaleimide reductase: RBH95_09255.
  Trinitrotoluene => 2-Hydroxylamino-4,6-dinitrotoluene. Trinitrotoluene + 2 NADH + 2 H+ <=> 2-Hydroxylamino-4,6-dinitrotoluene + 2 NAD+ + H2O (R08042, EC 1.-.-.-). Catalysed by N-ethylmaleimide reductase: RBH95_09255.

The pathway described above: Nitrotoluene degradation - Mangrovimonas sp. YM274
KEGG pathway mang00633
Class: Metabolism > Xenobiotics biodegradation and metabolism
